Galactose metabolism in Aphelocoma coerulescens

Class: Carbohydrate metabolism. Proteins placed by automatic annotation (unreviewed entries).

Member: aldose 1-epimerase (EC 5.1.3.3). Genes: Galm (APHCOE_R11450, A0A7K7CEU7)
  alpha-D-glucose = beta-D-glucose [RHEA:10264]
  alpha-D-galactose = beta-D-galactose [RHEA:28675]
Member: UDP-glucose--hexose-1-phosphate uridylyltransferase (EC 2.7.7.12). Genes: Galt (APHCOE_R03066, A0A7K7CIP7)
  alpha-D-galactose 1-phosphate + UDP-alpha-D-glucose = alpha-D-glucose 1-phosphate + UDP-alpha-D-galactose [RHEA:13989]
Member: UDP-glucose 4-epimerase (EC 5.1.3.2); UDP-N-acetylglucosamine 4-epimerase (EC 5.1.3.7). Genes: Gale (APHCOE_R00694, A0A7K7CDM1)
  UDP-alpha-D-glucose = UDP-alpha-D-galactose [RHEA:22168]
  UDP-N-acetyl-alpha-D-glucosamine = UDP-N-acetyl-alpha-D-galactosamine [RHEA:20517]
